One subsystem of AGORA2 Streptococcus pleomorphus DSM 20574, a genome-scale metabolic model of Streptococcus pleomorphus DSM 20574, version 2.01: 156 reactions and 20 genes (part 2 of 2).

82. isotetradecanoyl-phosphatidate cytidylyltransferase, EC 2.7.7.41
   CTP + H+ + 1,2-diisotetradecanoyl-sn-glycerol 3-phosphate (12-methyl-tridecanoyl, iso-C14) -> CDP-1,2-diisotetradecanoylglycerol (12-methyl-tridecanoyl, iso-C14) + Diphosphate  (cytosol)
   Genes: g.207294.CDS.154
   MetaNetX MNXR80503

83. isotetradecanoyl-CDPdiacylglycerolsn-glycerol-3-phosphate 3-phosphatidyltransferase, EC 2.7.8.5
   CDP-1,2-diisotetradecanoylglycerol (12-methyl-tridecanoyl, iso-C14) + Glycerol 3-phosphate -> CMP + H+ + Phosphatidylglycerophosphate (12-methyltridecanoyl, iso-C14)  (cytosol)
   Genes: g.207294.CDS.720
   MetaNetX MNXR28718

84. isopentadecanoyl-glycerol-3-phosphate O-acyltransferase, EC 2.3.1.15
   Glycerol 3-phosphate + H+ + fa3coa,Iso-C15:0 CoA Isopentadecanoyl-CoA -> 1-isopentadecanoyl-sn-glycerol 3-phosphate (13-methyl-tetradecanoyl, iso-C15) + CoA  (cytosol)
   Genes: g.207294.CDS.475 and unknown gene
   MetaNetX MNXR28665

85. isopentadecanoyl-1-acylglycerol-3-phosphate O-acyltransferase, EC 2.3.1.51
   1-isopentadecanoyl-sn-glycerol 3-phosphate (13-methyl-tetradecanoyl, iso-C15) + fa3coa,Iso-C15:0 CoA Isopentadecanoyl-CoA -> CoA + H+ + 1,2-diisopentadecanoyl-sn-glycerol 3-phosphate (13-methyl-tetradecanoyl, iso-C15)  (cytosol)
   Genes: g.207294.CDS.309
   MetaNetX MNXR28674

86. isopentadecanoyl-phosphatidate cytidylyltransferase, EC 2.7.7.41
   CTP + H+ + 1,2-diisopentadecanoyl-sn-glycerol 3-phosphate (13-methyl-tetradecanoyl, iso-C15) -> CDP-1,2-diisopentadecanoylglycerol (13-methyl-tetradecanoyl, iso-C15) + Diphosphate  (cytosol)
   Genes: g.207294.CDS.154
   MetaNetX MNXR80504

87. isopentadecanoyl-CDPdiacylglycerolsn-glycerol-3-phosphate 3-phosphatidyltransferase, EC 2.7.8.5
   CDP-1,2-diisopentadecanoylglycerol (13-methyl-tetradecanoyl, iso-C15) + Glycerol 3-phosphate -> CMP + H+ + Phosphatidylglycerophosphate (13-methyltetradecanoyl, iso-C15)  (cytosol)
   Genes: g.207294.CDS.720
   MetaNetX MNXR28719

88. isohexadecanoyl-glycerol-3-phosphate O-acyltransferase, EC 2.3.1.15
   Glycerol 3-phosphate + H+ + fa6coa,Iso-C16:0 CoA Isohexadecanoyl-CoA -> 1-isohexadecanoyl-sn-glycerol 3-phosphate (14-methyl-pentadecanoyl, iso-C16) + CoA  (cytosol)
   Genes: unknown gene and g.207294.CDS.475
   MetaNetX MNXR28667

89. isohexadecanoyl-1-acylglycerol-3-phosphate O-acyltransferase, EC 2.3.1.51
   1-isohexadecanoyl-sn-glycerol 3-phosphate (14-methyl-pentadecanoyl, iso-C16) + fa6coa,Iso-C16:0 CoA Isohexadecanoyl-CoA -> CoA + H+ + 1,2-diisohexadecanoyl-sn-glycerol 3-phosphate (14-methyl-pentadecanoyl, iso-C16)  (cytosol)
   Genes: g.207294.CDS.309
   MetaNetX MNXR28676

90. isohexadecanoyl-phosphatidate cytidylyltransferase, EC 2.7.7.41
   CTP + H+ + 1,2-diisohexadecanoyl-sn-glycerol 3-phosphate (14-methyl-pentadecanoyl, iso-C16) -> CDP-1,2-diisohexadecanoylglycerol (14-methyl-pentadecanoyl, iso-C16) + Diphosphate  (cytosol)
   Genes: g.207294.CDS.154
   MetaNetX MNXR80506

91. isohexadecanoyl-CDPdiacylglycerolsn-glycerol-3-phosphate 3-phosphatidyltransferase, EC 2.7.8.5
   CDP-1,2-diisohexadecanoylglycerol (14-methyl-pentadecanoyl, iso-C16) + Glycerol 3-phosphate -> CMP + H+ + Phosphatidylglycerophosphate (14-methylpentadecanoyl, iso-C16)  (cytosol)
   Genes: g.207294.CDS.720
   MetaNetX MNXR28721

92. isoheptadecanoyl-glycerol-3-phosphate O-acyltransferase, EC 2.3.1.15
   Glycerol 3-phosphate + fa11coa, Iso-C17:0 CoA Isoheptadecanoyl-CoA -> 1-isoheptadecanoyl-sn-glycerol 3-phosphate (15-methyl-hexadecanoyl, iso-C17) + CoA  (cytosol)
   Genes: g.207294.CDS.475 and unknown gene
   MetaNetX MNXR28662

93. isoheptadecanoyl-1-acylglycerol-3-phosphate O-acyltransferase, EC 2.3.1.51
   1-isoheptadecanoyl-sn-glycerol 3-phosphate (15-methyl-hexadecanoyl, iso-C17) + fa11coa, Iso-C17:0 CoA Isoheptadecanoyl-CoA -> CoA + 1,2-diisoheptadecanoyl-sn-glycerol 3-phosphate (15-methyl-hexadecanoyl, iso-C17)  (cytosol)
   Genes: g.207294.CDS.309
   MetaNetX MNXR28672

94. isoheptadecanoyl-phosphatidate cytidylyltransferase, EC 2.7.7.41
   CTP + H+ + 1,2-diisoheptadecanoyl-sn-glycerol 3-phosphate (15-methyl-hexadecanoyl, iso-C17) -> CDP-1,2-diisoheptadecanoylglycerol (15-methyl-hexadecanoyl, iso-C17) + Diphosphate  (cytosol)
   Genes: g.207294.CDS.154
   MetaNetX MNXR80501

95. isoheptadecanoyl-CDPdiacylglycerolsn-glycerol-3-phosphate 3-phosphatidyltransferase, EC 2.7.8.5
   CDP-1,2-diisoheptadecanoylglycerol (15-methyl-hexadecanoyl, iso-C17) + Glycerol 3-phosphate -> CMP + H+ + Phosphatidylglycerophosphate (15-methyl-hexadecanoyl, iso-C17)  (cytosol)
   Genes: g.207294.CDS.720
   MetaNetX MNXR28716

96. isoheptadecanoyl-Phosphatidylglycerophosphate phosphohydrolase, EC 3.1.3.27
   H2O + Phosphatidylglycerophosphate (15-methyl-hexadecanoyl, iso-C17) -> Phosphatidylglycerol (15-methyl-hexadecanoyl, iso-C17) + phosphate  (cytosol)
   MetaNetX MNXR28722

97. isoheptadecanoyl-CDPdiacylglycerol-serine O-phosphatidyltransferase, EC 2.7.8.8
   CDP-1,2-diisoheptadecanoylglycerol (15-methyl-hexadecanoyl, iso-C17) + L-serine -> CMP + H+ + Phosphatidylserine (15-methyl-hexadecanoyl, iso-C17)  (cytosol)
   MetaNetX MNXR28683

98. isoheptadecanoyl-phosphatidylserine decarboxylase, EC 4.1.1.65
   H+ + Phosphatidylserine (15-methyl-hexadecanoyl, iso-C17) -> CO2 + Phosphatidylethanolamine (15-methyl-hexadecanoyl, iso-C17)  (cytosol)
   MetaNetX MNXR28689

99. isoheptadecanoyl-phosphatidic acid phosphatase, EC 3.1.3.4
   H2O + 1,2-diisoheptadecanoyl-sn-glycerol 3-phosphate (15-methyl-hexadecanoyl, iso-C17) -> 1,2-Diisoheptadecanoyl-sn-glycerol + phosphate  (cytosol)
   MetaNetX MNXR28695

100. isoheptadecanoyl-Diacylglycerol kinase, EC 2.7.1.107
   1,2-Diisoheptadecanoyl-sn-glycerol + ATP -> ADP + H+ + 1,2-diisoheptadecanoyl-sn-glycerol 3-phosphate (15-methyl-hexadecanoyl, iso-C17)  (cytosol)
   Genes: g.207294.CDS.774
   MetaNetX MNXR28710

101. glycerol-3-phosphate cytidylyltransferase, EC 2.7.7.39
   CTP + Glycerol 3-phosphate + H+ -> CDPglycerol + Diphosphate  (cytosol)
   Genes: g.207294.CDS.1542
   MetaNetX MNXR99874

102. glycerol-3-phosphate dehydrogenase (NADP), EC 1.1.1.94
   Glycerol 3-phosphate + NADP+ -> Dihydroxyacetone phosphate + H+ + NADPH  (cytosol)
   Genes: g.207294.CDS.434 or g.207294.CDS.434
   Rhea 11099; KEGG R00844; MetaNetX MNXR99877

103. glycerol 3 phosphate dehydrogenase FAD irreversible
   FAD + Glycerol 3-phosphate -> Dihydroxyacetone phosphate + FADH2  (cytosol)
   Genes: g.207294.CDS.732 or g.207294.CDS.189

104. Phosphatidylserine syntase (n-C18:0), EC 2.7.8.8
   CDP-1,2-dioctadecanoylglycerol + L-serine -> CMP + H+ + phosphatidylserine (dioctadecanoyl, n-C18:0)  (cytosol)
   MetaNetX MNXR69817

105. Phosphatidylserine decarboxylase (n-C18:0), EC 4.1.1.65
   H+ + phosphatidylserine (dioctadecanoyl, n-C18:0) -> CO2 + phosphatidylethanolamine (dioctadecanoyl, n-C18:0)  (cytosol)
   MetaNetX MNXR69806

106. apolipoprotein N acyl transferase, EC 2.3.1.-
   Acetyl-CoA + H2O + 2,3,4,5-Tetrahydrodipicolinate <-> N Acetyl L 2 amino 6 oxopimelate + CoA  (cytosol)
   Genes: g.207294.CDS.453
   MetaNetX MNXR7835

107. diacylglycerol kinase (n-C12:0), EC 2.7.1.107
   1,2-Diacyl-sn-glycerol (didodecanoyl, n-C12:0) + ATP -> ADP + H+ + 1,2-didodecanoyl-sn-glycerol 3-phosphate  (cytosol)
   Genes: g.207294.CDS.774
   MetaNetX MNXR94179

108. diacylglycerol kinase (n-C14:0), EC 2.7.1.107
   1,2-Diacyl-sn-glycerol (ditetradecanoyl, n-C14:0) + ATP -> ADP + H+ + 1,2-ditetradecanoyl-sn-glycerol 3-phosphate  (cytosol)
   Genes: g.207294.CDS.774
   MetaNetX MNXR94180

109. diacylglycerol kinase (n-C14:1), EC 2.7.1.107
   1,2-Diacyl-sn-glycerol (ditetradec-7-enoyl, n-C14:1) + ATP -> ADP + H+ + 1,2-ditetradec-7-enoyl-sn-glycerol 3-phosphate  (cytosol)
   Genes: g.207294.CDS.774
   MetaNetX MNXR94181

110. diacylglycerol kinase (n-C16:0), EC 2.7.1.107
   1,2-Diacyl-sn-glycerol (dihexadecanoyl, n-C16:0) + ATP -> ADP + H+ + 1,2-dihexadecanoyl-sn-glycerol 3-phosphate  (cytosol)
   Genes: g.207294.CDS.774
   MetaNetX MNXR82117

111. diacylglycerol kinase (n-C16:1), EC 2.7.1.107
   1,2-Diacyl-sn-glycerol (dihexadec-9-enoyl, n-C16:1) + ATP -> ADP + H+ + 1,2-dihexadec-9-enoyl-sn-glycerol 3-phosphate  (cytosol)
   Genes: g.207294.CDS.774
   MetaNetX MNXR94182

112. diacylglycerol kinase (n-C18:0), EC 2.7.1.107
   1,2-Diacyl-sn-glycerol (dioctadecanoyl, n-C18:0) + ATP -> ADP + H+ + 1,2-dioctadecanoyl-sn-glycerol 3-phosphate  (cytosol)
   Genes: g.207294.CDS.774
   MetaNetX MNXR94183

113. diacylglycerol kinase (n-C18:1), EC 2.7.1.107
   1,2-Diacyl-sn-glycerol (dioctadec-11-enoyl, n-C18:1) + ATP -> ADP + H+ + 1,2-dioctadec-11-enoyl-sn-glycerol 3-phosphate  (cytosol)
   Genes: g.207294.CDS.774
   MetaNetX MNXR94184

114. Glycerophosphodiester Phosphodiesterase (Glycerophosphocholine), EC 3.1.4.2, 3.1.4.46
   sn-Glycero-3-phosphocholine + H2O -> Choline + Glycerol 3-phosphate + H+  (cytosol)
   Genes: g.207294.CDS.885 or g.207294.CDS.571
   Rhea 16064; KEGG R01030; MetaNetX MNXR100410

115. anteisopentadecanoyl-Diacylglycerol kinase, EC 2.7.1.107
   1,2-Dianteisopentadecanoyl-sn-glycerol + ATP -> ADP + H+ + 1,2-dianteisopentadecanoyl-sn-glycerol 3-phosphate (12-methyl-tetradecanoyl, anteiso-C15)  (cytosol)
   Genes: g.207294.CDS.774
   MetaNetX MNXR28714

116. isohexadecanoyl-Diacylglycerol kinase, EC 2.7.1.107
   1,2-Diisohexadecanoyl-sn-glycerol + ATP -> ADP + H+ + 1,2-diisohexadecanoyl-sn-glycerol 3-phosphate (14-methyl-pentadecanoyl, iso-C16)  (cytosol)
   Genes: g.207294.CDS.774
   MetaNetX MNXR28715

117. isopentadecanoyl-Diacylglycerol kinase, EC 2.7.1.107
   1,2-Diisopentadecanoyl-sn-glycerol + ATP -> ADP + H+ + 1,2-diisopentadecanoyl-sn-glycerol 3-phosphate (13-methyl-tetradecanoyl, iso-C15)  (cytosol)
   Genes: g.207294.CDS.774
   MetaNetX MNXR28713

118. isotetradecanoyl-Diacylglycerol kinase, EC 2.7.1.107
   1,2-Diisotetradecanoyl-sn-glycerol + ATP -> ADP + H+ + 1,2-diisotetradecanoyl-sn-glycerol 3-phosphate (12-methyl-tridecanoyl, iso-C14)  (cytosol)
   Genes: g.207294.CDS.774
   MetaNetX MNXR28712

119. Lysophospholipase L1 (2-acylglycerophosphoethanolamine, n-C12:0), EC 3.1.1.5
   1-Acyl-sn-glycero-3-phosphoethanolamine (n-C12:0) + H2O -> laurate + sn-Glycero-3-phosphoethanolamine + H+  (cytosol)
   Genes: g.207294.CDS.1066 or g.207294.CDS.1761
   MetaNetX MNXR94194

120. Glycerophosphodiester phosphodiesterase (Glycerophosphoethanolamine), EC 3.1.4.46
   sn-Glycero-3-phosphoethanolamine + H2O -> Ethanolamine + Glycerol 3-phosphate + H+  (cytosol)
   Genes: g.207294.CDS.885 or g.207294.CDS.571
   MetaNetX MNXR2803

121. Lysophospholipase L1 (2-acylglycerophosphoethanolamine, n-C14:0), EC 3.1.1.5
   1-Acyl-sn-glycero-3-phosphoethanolamine (n-C14:0) + H2O -> sn-Glycero-3-phosphoethanolamine + H+ + tetradecanoate (n-C14:0)  (cytosol)
   Genes: g.207294.CDS.1761 or g.207294.CDS.1066
   MetaNetX MNXR3277

122. Lysophospholipase L1 (2-acylglycerophosphoethanolamine, n-C14:1), EC 3.1.1.5
   1-Acyl-sn-glycero-3-phosphoethanolamine (n-C14:1) + H2O -> sn-Glycero-3-phosphoethanolamine + H+ + tetradecenoate (n-C14:1)  (cytosol)
   Genes: g.207294.CDS.1066 or g.207294.CDS.1761
   MetaNetX MNXR94195

123. Lysophospholipase L1 (2-acylglycerophosphoethanolamine, n-C16:0), EC 3.1.1.5
   1-Acyl-sn-glycero-3-phosphoethanolamine (n-C16:0) + H2O -> sn-Glycero-3-phosphoethanolamine + H+ + Hexadecanoate (n-C16:0)  (cytosol)
   Genes: g.207294.CDS.1761 or g.207294.CDS.1066
   MetaNetX MNXR3279

124. Lysophospholipase L1 (2-acylglycerophosphoethanolamine, n-C16:1), EC 3.1.1.5
   1-Acyl-sn-glycero-3-phosphoethanolamine (n-C16:1) + H2O -> sn-Glycero-3-phosphoethanolamine + H+ + Hexadecenoate (n-C16:1)  (cytosol)
   Genes: g.207294.CDS.1761 or g.207294.CDS.1066
   MetaNetX MNXR94196

125. Lysophospholipase L1 (2-acylglycerophosphoethanolamine, n-C18:0), EC 3.1.1.5
   1-Acyl-sn-glycero-3-phosphoethanolamine (n-C18:0) + H2O -> sn-Glycero-3-phosphoethanolamine + H+ + octadecanoate (n-C18:0)  (cytosol)
   Genes: g.207294.CDS.1761 or g.207294.CDS.1066
   MetaNetX MNXR80382

126. Lysophospholipase L1 (2-acylglycerophosphoethanolamine, n-C18:1), EC 3.1.1.5
   1-Acyl-sn-glycero-3-phosphoethanolamine (n-C18:1) + H2O -> sn-Glycero-3-phosphoethanolamine + H+ + octadecenoate (n-C18:1)  (cytosol)
   Genes: g.207294.CDS.1066 or g.207294.CDS.1761
   MetaNetX MNXR80383

127. Lysophospholipase L1 (2-acylglycerophosphoglycerol, n-C12:0), EC 3.1.1.5
   1-Acyl-sn-glycero-3-phosphoglycerol (n-C12:0) + H2O -> laurate + Glycerophosphoglycerol + H+  (cytosol)
   Genes: g.207294.CDS.1066 or g.207294.CDS.1761
   MetaNetX MNXR94197

128. Glycerophosphodiester phosphodiesterase (Glycerophosphoglycerol), EC 3.1.4.46
   Glycerophosphoglycerol + H2O -> Glycerol 3-phosphate + Glycerol + H+  (cytosol)
   Genes: g.207294.CDS.571 or g.207294.CDS.885
   MetaNetX MNXR69183

129. Lysophospholipase L1 (2-acylglycerophosphoglycerol, n-C14:0), EC 3.1.1.5
   1-Acyl-sn-glycero-3-phosphoglycerol (n-C14:0) + H2O -> Glycerophosphoglycerol + H+ + tetradecanoate (n-C14:0)  (cytosol)
   Genes: g.207294.CDS.1761 or g.207294.CDS.1066
   MetaNetX MNXR94198

130. Lysophospholipase L1 (2-acylglycerophosphoglycerol, n-C14:1), EC 3.1.1.5
   1-Acyl-sn-glycero-3-phosphoglycerol (n-C14:1) + H2O -> Glycerophosphoglycerol + H+ + tetradecenoate (n-C14:1)  (cytosol)
   Genes: g.207294.CDS.1066 or g.207294.CDS.1761
   MetaNetX MNXR94199

131. Lysophospholipase L1 (2-acylglycerophosphoglycerol, n-C16:0), EC 3.1.1.5
   1-Acyl-sn-glycero-3-phosphoglycerol (n-C16:0) + H2O -> Glycerophosphoglycerol + H+ + Hexadecanoate (n-C16:0)  (cytosol)
   Genes: g.207294.CDS.1761 or g.207294.CDS.1066
   MetaNetX MNXR94200

132. Lysophospholipase L1 (2-acylglycerophosphoglycerol, n-C16:1), EC 3.1.1.5
   1-Acyl-sn-glycero-3-phosphoglycerol (n-C16:1) + H2O -> Glycerophosphoglycerol + H+ + Hexadecenoate (n-C16:1)  (cytosol)
   Genes: g.207294.CDS.1066 or g.207294.CDS.1761
   MetaNetX MNXR94201

133. Lysophospholipase L1 (2-acylglycerophosphoglycerol, n-C18:0), EC 3.1.1.5
   1-Acyl-sn-glycero-3-phosphoglycerol (n-C18:0) + H2O -> Glycerophosphoglycerol + H+ + octadecanoate (n-C18:0)  (cytosol)
   Genes: g.207294.CDS.1761 or g.207294.CDS.1066
   MetaNetX MNXR94202

134. Lysophospholipase L1 (2-acylglycerophosphoglycerol, n-C18:1), EC 3.1.1.5
   1-Acyl-sn-glycero-3-phosphoglycerol (n-C18:1) + H2O -> Glycerophosphoglycerol + H+ + octadecenoate (n-C18:1)  (cytosol)
   Genes: g.207294.CDS.1066 or g.207294.CDS.1761
   MetaNetX MNXR69346

135. Lysophospholipase L2 (2-acylglycerophosphotidate, n-C12:0), EC 3.1.1.5
   2-dodecanoyl-sn-glycerol 3-phosphate + H2O -> laurate + Glycerol 3-phosphate + 2 H+  (cytosol)
   Genes: g.207294.CDS.1761 or g.207294.CDS.1066
   MetaNetX MNXR69347

136. Lysophospholipase L2 (2-acylglycerophosphotidate, n-C14:0), EC 3.1.1.5
   2-tetradecanoyl-sn-glycerol 3-phosphate + H2O -> Glycerol 3-phosphate + 2 H+ + tetradecanoate (n-C14:0)  (cytosol)
   Genes: g.207294.CDS.1761 or g.207294.CDS.1066
   MetaNetX MNXR69348

137. Lysophospholipase L2 (2-acylglycerophosphotidate, n-C14:1), EC 3.1.1.5
   2-tetradec-7-enoyl-sn-glycerol 3-phosphate + H2O -> Glycerol 3-phosphate + 2 H+ + tetradecenoate (n-C14:1)  (cytosol)
   Genes: g.207294.CDS.1066 or g.207294.CDS.1761
   MetaNetX MNXR69349

138. Lysophospholipase L2 (2-acylglycerophosphotidate, n-C16:0), EC 3.1.1.5
   2-hexadecanoyl-sn-glycerol 3-phosphate + H2O -> Glycerol 3-phosphate + 2 H+ + Hexadecanoate (n-C16:0)  (cytosol)
   Genes: g.207294.CDS.1066 or g.207294.CDS.1761
   MetaNetX MNXR83224

139. Lysophospholipase L2 (2-acylglycerophosphotidate, n-C16:1), EC 3.1.1.5
   2-hexadec-9-enoyl-sn-glycerol 3-phosphate + H2O -> Glycerol 3-phosphate + 2 H+ + Hexadecenoate (n-C16:1)  (cytosol)
   Genes: g.207294.CDS.1066 or g.207294.CDS.1761
   MetaNetX MNXR80385

140. Lysophospholipase L2 (2-acylglycerophosphotidate, n-C18:0), EC 3.1.1.5
   2-octadecanoyl-sn-glycerol 3-phosphate + H2O -> Glycerol 3-phosphate + 2 H+ + octadecanoate (n-C18:0)  (cytosol)
   Genes: g.207294.CDS.1066 or g.207294.CDS.1761
   MetaNetX MNXR83225

141. Lysophospholipase L2 (2-acylglycerophosphotidate, n-C18:1), EC 3.1.1.5
   2-octadec-11-enoyl-sn-glycerol 3-phosphate + H2O -> Glycerol 3-phosphate + 2 H+ + octadecenoate (n-C18:1)  (cytosol)
   Genes: g.207294.CDS.1761 or g.207294.CDS.1066
   MetaNetX MNXR69352

142. Lysophospholipase L2 (2-acylglycerophosphoethanolamine, n-C12:0), EC 3.1.1.5
   2-Acyl-sn-glycero-3-phosphoethanolamine (n-C12:0) + H2O -> laurate + sn-Glycero-3-phosphoethanolamine + H+  (cytosol)
   Genes: g.207294.CDS.1761 or g.207294.CDS.1066
   MetaNetX MNXR94217

143. Lysophospholipase L2 (2-acylglycerophosphoethanolamine, n-C14:0), EC 3.1.1.5
   2-Acyl-sn-glycero-3-phosphoethanolamine (n-C14:0) + H2O -> sn-Glycero-3-phosphoethanolamine + H+ + tetradecanoate (n-C14:0)  (cytosol)
   Genes: g.207294.CDS.1761 or g.207294.CDS.1066
   MetaNetX MNXR3312

144. Lysophospholipase L2 (2-acylglycerophosphoethanolamine, n-C14:1), EC 3.1.1.5
   2-Acyl-sn-glycero-3-phosphoethanolamine (n-C14:1) + H2O -> sn-Glycero-3-phosphoethanolamine + H+ + tetradecenoate (n-C14:1)  (cytosol)
   Genes: g.207294.CDS.1066 or g.207294.CDS.1761
   MetaNetX MNXR94218

145. Lysophospholipase L2 (2-acylglycerophosphoethanolamine, n-C16:0), EC 3.1.1.5
   2-Acyl-sn-glycero-3-phosphoethanolamine (n-C16:0) + H2O -> sn-Glycero-3-phosphoethanolamine + H+ + Hexadecanoate (n-C16:0)  (cytosol)
   Genes: g.207294.CDS.1066 or g.207294.CDS.1761
   MetaNetX MNXR69370

146. Lysophospholipase L2 (2-acylglycerophosphoethanolamine, n-C16:1), EC 3.1.1.5
   2-Acyl-sn-glycero-3-phosphoethanolamine (n-C16:1) + H2O -> sn-Glycero-3-phosphoethanolamine + H+ + Hexadecenoate (n-C16:1)  (cytosol)
   Genes: g.207294.CDS.1066 or g.207294.CDS.1761
   MetaNetX MNXR94219

147. Lysophospholipase L2 (2-acylglycerophosphoethanolamine, n-C18:0), EC 3.1.1.5
   2-Acyl-sn-glycero-3-phosphoethanolamine (n-C18:0) + H2O -> sn-Glycero-3-phosphoethanolamine + H+ + octadecanoate (n-C18:0)  (cytosol)
   Genes: g.207294.CDS.1761 or g.207294.CDS.1066
   MetaNetX MNXR69371

148. Lysophospholipase L2 (2-acylglycerophosphoethanolamine, n-C18:1), EC 3.1.1.5
   2-Acyl-sn-glycero-3-phosphoethanolamine (n-C18:1) + H2O -> sn-Glycero-3-phosphoethanolamine + H+ + octadecenoate (n-C18:1)  (cytosol)
   Genes: g.207294.CDS.1761 or g.207294.CDS.1066
   MetaNetX MNXR94220

149. Lysophospholipase L2 (2-acylglycerophosphoglycerol, n-C12:0), EC 3.1.1.5
   2-Acyl-sn-glycero-3-phosphoglycerol (n-C12:0) + H2O -> laurate + Glycerophosphoglycerol + H+  (cytosol)
   Genes: g.207294.CDS.1761 or g.207294.CDS.1066
   MetaNetX MNXR94221

150. Lysophospholipase L2 (2-acylglycerophosphoglycerol, n-C14:0), EC 3.1.1.5
   2-Acyl-sn-glycero-3-phosphoglycerol (n-C14:0) + H2O -> Glycerophosphoglycerol + H+ + tetradecanoate (n-C14:0)  (cytosol)
   Genes: g.207294.CDS.1761 or g.207294.CDS.1066
   MetaNetX MNXR94222

151. Lysophospholipase L2 (2-acylglycerophosphoglycerol, n-C14:1), EC 3.1.1.5
   2-Acyl-sn-glycero-3-phosphoglycerol (n-C14:1) + H2O -> Glycerophosphoglycerol + H+ + tetradecenoate (n-C14:1)  (cytosol)
   Genes: g.207294.CDS.1761 or g.207294.CDS.1066
   MetaNetX MNXR94223

152. Lysophospholipase L2 (2-acylglycerophosphoglycerol, n-C16:0), EC 3.1.1.5
   2-Acyl-sn-glycero-3-phosphoglycerol (n-C16:0) + H2O -> Glycerophosphoglycerol + H+ + Hexadecanoate (n-C16:0)  (cytosol)
   Genes: g.207294.CDS.1761 or g.207294.CDS.1066
   MetaNetX MNXR94224

153. Lysophospholipase L2 (2-acylglycerophosphoglycerol, n-C16:1), EC 3.1.1.5
   2-Acyl-sn-glycero-3-phosphoglycerol (n-C16:1) + H2O -> Glycerophosphoglycerol + H+ + Hexadecenoate (n-C16:1)  (cytosol)
   Genes: g.207294.CDS.1761 or g.207294.CDS.1066
   MetaNetX MNXR94225

154. Lysophospholipase L2 (2-acylglycerophosphoglycerol, n-C18:0), EC 3.1.1.5
   2-Acyl-sn-glycero-3-phosphoglycerol (n-C18:0) + H2O -> Glycerophosphoglycerol + H+ + octadecanoate (n-C18:0)  (cytosol)
   Genes: g.207294.CDS.1066 or g.207294.CDS.1761
   MetaNetX MNXR94226

155. Lysophospholipase L2 (2-acylglycerophosphoglycerol, n-C18:1), EC 3.1.1.5
   2-Acyl-sn-glycero-3-phosphoglycerol (n-C18:1) + H2O -> Glycerophosphoglycerol + H+ + octadecenoate (n-C18:1)  (cytosol)
   Genes: g.207294.CDS.1066 or g.207294.CDS.1761
   MetaNetX MNXR94227

156. Phosphoethanolamine Cytidyltransferase, EC 2.7.7.14
   CTP + O-phosphonatoethanaminium(1-) + H+ -> CDP-ethanolamine(1-) + Diphosphate  (cytosol)
   Genes: g.207294.CDS.1226
   Rhea 24595; KEGG R02038; MetaNetX MNXR102498

Subsystem: Glycerophospholipid metabolism